Organism: Molossus molossus. Proteins placed by automatic annotation (unreviewed entries).

Member: protein xylosyltransferase (EC 2.4.2.26). Genes: HJG59_019666 (A0A7J8D339), HJG59_019665 (A0A7J8J3W3)
  L-seryl-[protein] + UDP-alpha-D-xylose = 3-O-(beta-D-xylosyl)-L-seryl-[protein] + UDP + H(+) [RHEA:50192]

Pathway: chondroitin sulfate biosynthesis (glycan metabolism) in Molossus molossus.
